Organism: Glycine soja. Proteins placed by automatic annotation (unreviewed entries).

Member: deoxyhypusine monooxygenase (EC 1.14.99.29). Genes: D0Y65_007326 (A0A445LCY0)
  [eIF5A protein]-deoxyhypusine + AH2 + O2 = [eIF5A protein]-hypusine + A + H2O [RHEA:14101]

Pathway: eIF5A hypusination (protein modification) in Glycine soja.
